# Starch and sucrose metabolism - Chlamydia trachomatis A2497
KEGG pathway cra00500
Organism: Chlamydia trachomatis A2497 (Prokaryotes > Bacteria > Chlamydiota > Chlamydia)
Projected from a reference pathway through KEGG orthologs, so not all of it need apply to this organism.
Class: Metabolism > Carbohydrate metabolism

## Glycogen biosynthesis, glucose-1P => glycogen/starch (module M00854, complete in this genome)
1. D-Glucose 1-phosphate => UDP-glucose. Reaction R00289. No gene is listed for this step.
2. UDP-glucose => Amylose. Reaction R00292. No gene is listed for this step.
3. From the substrate of step 1: D-Glucose 1-phosphate => ADP-glucose. ATP + D-Glucose 1-phosphate <=> Diphosphate + ADP-glucose (R00948, EC 2.7.7.27). Catalysed by glucose-1-phosphate adenylyltransferase: CTO_0536.
4. ADP-glucose => Amylose. ADP-glucose + Amylose <=> ADP + Amylose (R02421, EC 2.4.1.21). Catalysed by starch synthase: CTO_0869.
5. Amylose <=> Starch (R02110, EC 2.4.1.18). Catalysed by 1,4-alpha-glucan branching enzyme: CTO_0946.

## Further reactions
* Starch => Maltodextrin. Starch + n H2O <=> (n+1) Maltodextrin (R11261, EC 3.2.1.68). Catalysed by isoamylase: CTO_0046.
* Starch => D-Glucose 1-phosphate. Starch + Orthophosphate <=> Amylose + D-Glucose 1-phosphate (R02111, EC 2.4.1.1). Catalysed by glycogen phosphorylase: CTO_0270; 4-alpha-glucanotransferase: CTO_0092.
* D-Glucose 6-phosphate <=> D-Fructose 6-phosphate (R00771, EC 5.3.1.9). Catalysed by glucose-6-phosphate isomerase: CTO_0412.
* Maltose => D-Glucose + Amylose. Amylose + n D-Glucose <=> n Maltose (R05196, EC 2.4.1.25). Catalysed by 4-alpha-glucanotransferase: CTO_0092.

## Modules complete in this genome
* Glycogen biosynthesis, glucose-1P => glycogen/starch (M00854)
